Ribosome 30S subunit in Xianfuyuplasma coldseepsis zrk13

Genome GCF_014023125.1 (Mycoplasmota); 21 of 21 orthologous groups present.

- RpsA, Ribosomal protein S1 (COG0539): G4Z02_RS07895 (WP_258877470.1, 455 aa)
- RpsB, Ribosomal protein S2 (COG0052): G4Z02_RS06650 (WP_309544568.1, 363 aa)
- RpsC, Ribosomal protein S3 (COG0092): G4Z02_RS05285 (WP_258876962.1, 217 aa)
- RpsD, Ribosomal protein S4 or related protein (COG0522): G4Z02_RS00975 (WP_258877985.1, 199 aa)
- RpsE, Ribosomal protein S5 (COG0098): G4Z02_RS05340 (WP_258876972.1, 177 aa)
- RpsF, Ribosomal protein S6 (COG0360): G4Z02_RS06355 (WP_258877183.1, 95 aa)
- RpsG, Ribosomal protein S7 (COG0049): G4Z02_RS06230 (WP_258877156.1, 156 aa)
- RpsH, Ribosomal protein S8 (COG0096): G4Z02_RS05325 (WP_258876969.1, 131 aa)
- RpsI, Ribosomal protein S9 (COG0103): G4Z02_RS05915 (WP_258877097.1, 131 aa)
- RpsJ, Ribosomal protein S10 (COG0051): G4Z02_RS05250 (WP_258876955.1, 101 aa)
- RpsK, Ribosomal protein S11 (COG0100): G4Z02_RS05385 (WP_258876983.1, 128 aa)
- RpsL, Ribosomal protein S12 (COG0048): G4Z02_RS06225 (WP_258877155.1, 135 aa)
- RpsM, Ribosomal protein S13 (COG0099): G4Z02_RS05380 (WP_258876982.1, 121 aa)
- RpsN, Ribosomal protein S14 (COG0199): G4Z02_RS05320 (WP_258876968.1, 61 aa)
- RpsO, Ribosomal protein S15P/S13E (COG0184): G4Z02_RS08935 (WP_258877675.1, 89 aa)
- RpsP, Ribosomal protein S16 (COG0228): G4Z02_RS07145 (WP_258877326.1, 84 aa)
- RpsQ, Ribosomal protein S17 (COG0186): G4Z02_RS05300 (WP_258878705.1, 85 aa)
- RpsR, Ribosomal protein S18 (COG0238): G4Z02_RS06365 (WP_258877185.1, 76 aa)
- RpsS, Ribosomal protein S19 (COG0185): G4Z02_RS05275 (WP_258876960.1, 92 aa)
- RpsT, Ribosomal protein S20 (COG0268): G4Z02_RS07710 (WP_258877434.1, 86 aa)
- RpsU, Ribosomal protein S21 (COG0828): G4Z02_RS09190 (WP_258877724.1, 57 aa)
